A KEGG organism pathway
Organism: Cytobacillus firmus (Prokaryotes > Bacteria > Bacilli > Cytobacillus)
The steps and any description are KEGG's general ones. This genome's genes are matched to them by orthology.

Reaction sequence 1:
(1) L-Aspartate => 4-Phospho-L-aspartate. ATP + L-Aspartate <=> ADP + 4-Phospho-L-aspartate (R00480, EC 2.7.2.4). Catalysed by aspartate kinase: NAF01_02175, dapG (NAF01_09485), NAF01_19710.
(2) 4-Phospho-L-aspartate => L-Aspartate 4-semialdehyde. L-Aspartate 4-semialdehyde + Orthophosphate + NADP+ <=> 4-Phospho-L-aspartate + NADPH + H+ (R02291, EC 1.2.1.11). Catalysed by aspartate-semialdehyde dehydrogenase: asd (NAF01_09480).
(3) L-Aspartate 4-semialdehyde <=> L-Homoserine. L-Homoserine + NAD+ <=> L-Aspartate 4-semialdehyde + NADH + H+ (R01773, EC 1.1.1.3). Catalysed by homoserine dehydrogenase: NAF01_06090, NAF01_21405. Alternatively: L-Homoserine + NADP+ <=> L-Aspartate 4-semialdehyde + NADPH + H+ (R01775, EC 1.1.1.3). Catalysed by homoserine dehydrogenase: NAF01_06090, NAF01_21405.
(4) L-Homoserine => O-Phospho-L-homoserine. ATP + L-Homoserine <=> ADP + O-Phospho-L-homoserine (R01771, EC 2.7.1.39). Catalysed by homoserine kinase: thrB (NAF01_21395).
(5) O-Phospho-L-homoserine => L-Threonine. O-Phospho-L-homoserine + H2O <=> L-Threonine + Orthophosphate (R01466, EC 4.2.3.1). Catalysed by threonine synthase: thrC (NAF01_21400).

Reaction sequence 2:
(1) Glycine + Lipoylprotein <=> [Protein]-S8-aminomethyldihydrolipoyllysine + CO2 (R03425, EC 1.4.4.2). Catalysed by glycine cleavage system P protein (glycine dehydrogenase) subunit 1: gcvPA (NAF01_18415); glycine cleavage system P protein (glycine dehydrogenase) subunit 2: gcvPB (NAF01_18410).
(2) [Protein]-S8-aminomethyldihydrolipoyllysine + Tetrahydrofolate <=> Dihydrolipoylprotein + 5,10-Methylenetetrahydrofolate + Ammonia (R04125, EC 2.1.2.10). Catalysed by glycine cleavage system T protein (aminomethyltransferase): gcvT (NAF01_18420).
(3) Dihydrolipoylprotein => Lipoylprotein. Dihydrolipoylprotein + NAD+ <=> Lipoylprotein + NADH + H+ (R03815, EC 1.8.1.4). Catalysed by dihydrolipoyl dehydrogenase: lpdA (NAF01_08320), lpdA (NAF01_10830), lpdA (NAF01_18200), lpdA (NAF01_23180).
(4) From the substrate of step 2: Glycine + Tetrahydrofolate => Ammonia + 5,10-Methylenetetrahydrofolate. Glycine + Tetrahydrofolate + NAD+ <=> 5,10-Methylenetetrahydrofolate + Ammonia + CO2 + NADH + H+ (R01221, EC 1.4.1.27). Catalysed by glycine cleavage system P protein (glycine dehydrogenase) subunit 1: gcvPA; glycine cleavage system P protein (glycine dehydrogenase) subunit 2: gcvPB; dihydrolipoyl dehydrogenase: lpdA; glycine cleavage system T protein (aminomethyltransferase): gcvT; glycine cleavage system H protein: gcvH (NAF01_21605).

Reaction sequence 3 (genes listed for only part of it):
(1) 3-Phospho-D-glycerate <=> 3-Phosphonooxypyruvate. 3-Phospho-D-glycerate + NAD+ <=> 3-Phosphonooxypyruvate + NADH + H+ (R01513, EC 1.1.1.95). Catalysed by D-3-phosphoglycerate dehydrogenase / 2-oxoglutarate reductase: NAF01_15290, NAF01_22335, NAF01_23075.
(2) 3-Phosphonooxypyruvate <=> O-Phospho-L-serine. O-Phospho-L-serine + 2-Oxoglutarate <=> 3-Phosphonooxypyruvate + L-Glutamate (R04173, EC 2.6.1.52). Catalysed by phosphoserine aminotransferase: serC (NAF01_06680).
(3) O-Phospho-L-serine => L-Serine. Reaction R00582. No gene is listed for this step.

Further reactions:
* Glycine <=> L-Serine. 5,10-Methylenetetrahydrofolate + Glycine + H2O <=> Tetrahydrofolate + L-Serine (R00945, EC 2.1.2.1). Catalysed by glycine hydroxymethyltransferase: NAF01_23860.
* L-Serine => Pyruvate. L-Serine <=> Pyruvate + Ammonia (R00220, EC 4.3.1.17, 4.3.1.19). Catalysed by L-serine dehydratase: sdaAB (NAF01_10665), sdaAA (NAF01_10670); threonine dehydratase: ilvA (NAF01_16925).
* L-Cystathionine <=> L-Cysteine. L-Cystathionine + H2O <=> L-Cysteine + Ammonia + 2-Oxobutanoate (R01001, EC 4.4.1.1). Catalysed by cystathionine gamma-lyase / homocysteine desulfhydrase: NAF01_02895.
* L-Threonine <=> Glycine. L-Threonine <=> Glycine + Acetaldehyde (R00751, EC 4.1.2.48). Catalysed by threonine aldolase: ltaE (NAF01_11855).
* Glycine <=> L-2-Amino-3-oxobutanoic acid. Acetyl-CoA + Glycine <=> CoA + L-2-Amino-3-oxobutanoic acid (R00371, EC 2.3.1.29). Catalysed by glycine C-acetyltransferase: NAF01_10880.
* Aminoacetone => Methylglyoxal. Aminoacetone + H2O + Oxygen <=> Methylglyoxal + Ammonia + Hydrogen peroxide (R02529, EC 1.4.3.4). Catalysed by monoamine oxidase: NAF01_15125.
* Glycine <=> L-Allothreonine. L-Allothreonine <=> Glycine + Acetaldehyde (R06171, EC 4.1.2.48). Catalysed by threonine aldolase: ltaE.
* L-Threonine => 2-Oxobutanoate. L-Threonine <=> 2-Oxobutanoate + Ammonia (R00996, EC 4.3.1.19). Catalysed by threonine dehydratase: ilvA.
* D-Serine <=> Pyruvate. D-Serine <=> Pyruvate + Ammonia (R00221, EC 4.3.1.18). Catalysed by D-serine dehydratase: dsdA (NAF01_13990).
* L-Serine => Phosphatidylserine. CDP-diacylglycerol + L-Serine <=> CMP + Phosphatidylserine (R01800, EC 2.7.8.8). Catalysed by CDP-diacylglycerol---serine O-phosphatidyltransferase: pssA (NAF01_15925), pssA (NAF01_19010).
* L-Serine => L-Tryptophan. L-Serine + Indoleglycerol phosphate <=> L-Tryptophan + D-Glyceraldehyde 3-phosphate + H2O (R02722, EC 4.2.1.20). Catalysed by tryptophan synthase alpha chain: trpA (NAF01_16285); tryptophan synthase beta chain: trpB (NAF01_16290).
* D-Glycerate => 2-Phospho-D-glycerate. D-Glycerate + ATP <=> 2-Phospho-D-glycerate + ADP (R08572, EC 2.7.1.165). Catalysed by glycerate 2-kinase: NAF01_12495.
* 2-Phospho-D-glycerate <=> 3-Phospho-D-glycerate (R01518, EC 5.4.2.11, 5.4.2.12). Catalysed by 2,3-bisphosphoglycerate-dependent phosphoglycerate mutase: NAF01_18090; 2,3-bisphosphoglycerate-independent phosphoglycerate mutase: gpmI (NAF01_21885); 2,3-bisphosphoglycerate-dependent phosphoglycerate mutase: NAF01_04610.

Compounds on the reference map, across all species:
CO2; Ammonia; Pyruvate; Glycine; Glyoxylate; L-Aspartate; L-Serine; L-Tryptophan; L-Cysteine; Tetrahydrofolate; 2-Oxobutanoate; Choline; 5,10-Methylenetetrahydrofolate; Hydroxypyruvate; L-Threonine; 3-Phospho-D-glycerate; Sarcosine; D-Glycerate; L-Homoserine; Creatine; 5-Aminolevulinate; L-Aspartate 4-semialdehyde; Methylglyoxal; Betaine aldehyde; Guanidinoacetate; 2-Phospho-D-glycerate; Betaine; D-Serine; 1,3-Diaminopropane; O-Phospho-L-serine; N,N-Dimethylglycine; O-Phospho-L-homoserine; [Protein]-S8-aminomethyldihydrolipoyllysine; Aminoacetone; Lipoylprotein; L-Cystathionine; Phosphatidylserine; Dihydrolipoylprotein; 4-Phospho-L-aspartate; (R)-1-Aminopropan-2-ol; 3-Phosphonooxypyruvate; L-2,4-Diaminobutanoate; L-2-Amino-3-oxobutanoic acid; L-Allothreonine; Ectoine; N(gamma)-Acetyldiaminobutyrate; 5-Hydroxyectoine; N(alpha)-Acetyl-L-2,4-diaminobutyrate

Name of this pathway: Glycine, serine and threonine metabolism - Cytobacillus firmus
KEGG pathway cfir00260
Class: Metabolism > Amino acid metabolism

Serine is derived from 3-phospho-D-glycerate, an intermediate of glycolysis, and glycine is derived from serine. Threonine is an essential amino acid, which animals cannot synthesize. In bacteria and plants, threonine is derived from aspartate.

Modules complete in this genome:
* Threonine biosynthesis, aspartate => homoserine => threonine (M00018)
* Glycine cleavage system (M00621)

Related pathways:
* Glycolysis / Gluconeogenesis; Citrate cycle (TCA cycle); Purine metabolism; Alanine, aspartate and glutamate metabolism; Cysteine and methionine metabolism; Valine, leucine and isoleucine biosynthesis; Lysine biosynthesis; Arginine and proline metabolism; Cyanoamino acid metabolism; D-Amino acid metabolism; Glycerophospholipid metabolism; Pyruvate metabolism; Glyoxylate and dicarboxylate metabolism; Propanoate metabolism; Methane metabolism; Porphyrin metabolism; Sulfur metabolism
